A KEGG organism pathway
Organism: Kytococcus sedentarius (Prokaryotes > Bacteria > Actinomycetota > Kytococcus)
The steps and any description are KEGG's general ones. This genome's genes are matched to them by orthology.

Reactions
Chloroacetaldehyde => Chloroacetic acid. Chloroacetaldehyde + NAD+ + H2O <=> Chloroacetic acid + NADH + H+ (R05286, EC 1.2.1.3). Catalysed by aldehyde dehydrogenase (NAD+): Ksed_14840.
trans-3-Chloro-2-propene-1-ol => trans-3-Chloroallyl aldehyde. trans-3-Chloro-2-propene-1-ol + NAD+ <=> trans-3-Chloroallyl aldehyde + NADH + H+ (R05233, EC 1.1.1.1). Catalysed by alcohol dehydrogenase: Ksed_22500; S-(hydroxymethyl)glutathione dehydrogenase / alcohol dehydrogenase: Ksed_25570.
trans-3-Chloroallyl aldehyde => trans-3-Chloroacrylic acid. trans-3-Chloroallyl aldehyde + H2O <=> trans-3-Chloroacrylic acid + 2 H+ (R05237, EC 1.2.1.3). Catalysed by aldehyde dehydrogenase (NAD+): Ksed_14840.
cis-3-Chloro-2-propene-1-ol => cis-3-Chloroallyl aldehyde. cis-3-Chloro-2-propene-1-ol + NAD+ <=> cis-3-Chloroallyl aldehyde + NADH + H+ (R05234, EC 1.1.1.1). Catalysed by alcohol dehydrogenase: Ksed_22500; S-(hydroxymethyl)glutathione dehydrogenase / alcohol dehydrogenase: Ksed_25570.
cis-3-Chloroallyl aldehyde => cis-3-Chloroacrylic acid. cis-3-Chloroallyl aldehyde + H2O <=> cis-3-Chloroacrylic acid + 2 H+ (R05238, EC 1.2.1.3). Catalysed by aldehyde dehydrogenase (NAD+): Ksed_14840.

Compounds on the reference map, across all species
CO2; Acetyl-CoA; Glyoxylate; Formate; Formaldehyde; Acetaldehyde; Glycolate; Oxalate; 3-Oxopropanoate; CO; Ethylene glycol; Acetylene; Dichloromethane; Ethylene; Ethylene oxide; trans-1,3-Dichloropropene; cis-1,3-Dichloropropene; trans-3-Chloro-2-propene-1-ol; cis-3-Chloro-2-propene-1-ol; trans-3-Chloroallyl aldehyde; trans-3-Chloroacrylic acid; cis-3-Chloroacrylic acid; 1,2-Dichloroethane; 2-Chloroethanol; Chloroacetaldehyde; Chloroacetic acid; Tetrachloroethene; Trichloroethene; trans-1,2-Dichloroethene; cis-1,2-Dichloroethene; Vinyl chloride; Trichloroethanol; TCE epoxide; Dichloroacetate; Trichloroacetate; Chloral; cis-3-Chloroallyl aldehyde; 1,1,1-Trichloroethane; 1,1-Dichloroethane; Chloroethane; Chloroethylene oxide; 2-Hydroxyethyl-CoM; 2-Chloro-2-hydroxyethyl-CoM

Name of this pathway: Chloroalkane and chloroalkene degradation - Kytococcus sedentarius
KEGG pathway kse00625
Class: Metabolism > Xenobiotics biodegradation and metabolism

Related pathways
Pyruvate metabolism; Glyoxylate and dicarboxylate metabolism; Methane metabolism
